MapMan bin: External stimuli response > pathogen > defense mechanisms > systemic acquired resistance (SAR) > pipecolic acid metabolism > pipecolate oxidase (SOX)
Species: Manihot esculenta
Database: MapMan bin assignment (MapMan store resource 540)
Identifier: 26.9.3.1.5.4
Parent bin: External stimuli response > pathogen > defense mechanisms > systemic acquired resistance (SAR) > pipecolic acid metabolism

Genes assigned to this bin (2):
- LOC110602977 (probable sarcosine oxidase)
- LOC110610511 (probable sarcosine oxidase)
